model_violacein_o2 (27410/group-assignment-2021-group_1_vibrio_natriegens_2021): Alternate Carbon Metabolism
Organism: Vibrio natriegens NBRC 15636 = ATCC 14048 = DSM 759
137 reactions and 137 genes.
The model file names no subsystems; reactions are grouped by the subsystem or pathway that their identifiers have in BiGG, VMH, KEGG or MetaCyc, so a group may be only a fragment of its pathway.

- (S)-Propane-1,2-diol [extracellular space] <-> (S)-Propane-1,2-diol [cytosol]. S-Propane-1,2-diol facilitated transport, encoded by WP_020334318.1.
- H+ + L-Lactaldehyde + NADH <-> (S)-Propane-1,2-diol + NAD+ in the cytosol. Lacaldehyde reductase (S-propane-1,2-diol forming) (EC 1.1.1.77), encoded by WP_014232080.1 or WP_020335258.1.
- H2O + 2-Hydroxyhepta-2-4-dienedioate -> 2,4-Dihydroxyhept-2-enedioate in the cytosol. 2hh24dd hydratase, no gene assigned.
- 2,4-Dihydroxyhept-2-enedioate -> Pyruvate + Succinic semialdehyde in the cytosol. 2,4-dihydroxyhept-2-ene-1,7-dioic acid aldolase (EC 4.1.2.52), encoded by WP_020335782.1.
- Methylisocitrate <-> Pyruvate + Succinate in the cytosol. Methylisocitrate lyase (EC 4.1.3.30), encoded by WP_014231937.1.
- Succinyl-CoA + 3-Methylbutanoic acid <-> Succinate + Isovaleryl-CoA in the cytosol. 3-oxoacid CoA-transferase (Succinyl-CoA: 3-methylbutanoate), no gene assigned.
- 4-Methyl-2-oxopentanoate + CoA + Ferredoxin (oxidized form 4:2) <-> CO2 + H+ + Isovaleryl-CoA + Ferredoxin (reduced form 4:2) in the cytosol. 4-methyl-2-oxopentaoate dehydrogenase (ferredoxin), no gene assigned.
- 3-hydroxycinnamic acid + H+ + NADH + O2 -> 2,3-dihydroxicinnamic acid + H2O + NAD+ in the cytosol. 3-hydroxycinnamate hydroxylase (EC 1.14.13.127), encoded by WP_020333211.1.
- 2,3-dihydroxicinnamic acid + O2 -> H+ + 2-hydroxy-6-ketononatrienedioate in the cytosol. 2,3-dihydroxycinnamate 1,2-dioxygenase (EC 1.13.11.16), encoded by WP_020333212.1.
- H2O + 2-hydroxy-6-ketononatrienedioate -> Fumarate + H+ + 2-Oxopent-4-enoate in the cytosol. 2-hydroxy-6-ketononotrienedioate hydrolase (EC 3.7.1.14), encoded by WP_020333213.1.
- H2O + 2-Oxopent-4-enoate -> 4-Hydroxy-2-oxopentanoate in the cytosol. 2-oxopent-4-enoate hydratase (EC 4.2.1.80), encoded by WP_014231727.1.
- 4-Hydroxy-2-oxopentanoate -> Acetaldehyde + Pyruvate in the cytosol. 4-hydroxy-2-oxopentanoate aldolase (EC 4.1.3.39), encoded by WP_020333217.1.
- Acetaldehyde + H2O + NAD+ -> Acetate + 2 H+ + NADH in the cytosol. Aldehyde dehydrogenase (acetaldehyde, NAD) (EC 1.2.1.5), encoded by WP_014231945.1 or WP_020333868.1 or WP_020333882.1 or WP_020335441.1 or WP_020336003.1 or WP_020336397.1.
- Acetaldehyde + H2O + NADP+ -> Acetate + 2 H+ + NADPH in the cytosol. Aldehyde dehydrogenase (acetaldehyde, NADP) (EC 1.2.1.5), encoded by WP_014231945.1.
- 3-(3-hydroxy-phenyl)propionate + H+ + NADH + O2 -> 3-(2,3-Dihydroxyphenyl)propanoate + H2O + NAD+ in the cytosol. 3-(3-hydroxy-phenyl)propionate hydroxylase (EC 1.14.13.127), encoded by WP_020333211.1.
- 3-(2,3-Dihydroxyphenyl)propanoate + O2 -> H+ + 2-Hydroxy-6-oxonona-2,4-diene-1,9-dioate in the cytosol. 2,3-dihydroxypheylpropionate 1,2-dioxygenase (EC 1.13.11.16), encoded by WP_020333212.1.
- H2O + 2-Hydroxy-6-oxonona-2,4-diene-1,9-dioate -> H+ + 2-Oxopent-4-enoate + Succinate in the cytosol. 2-hydroxy-6-ketonona-2,4-dienedioic acid hydrolase (EC 3.7.1.14), encoded by WP_020333213.1.
- 5-Dehydro-D-gluconate + H+ + NADPH <-> D-Gluconate + NADP+ in the cytosol. 5-dehydro-D-gluconate reductase (EC 1.1.1.69), encoded by WP_020334472.1.
- ATP + D-Gluconate -> 6-Phospho-D-gluconate + ADP + H+ in the cytosol. Gluconokinase (EC 2.7.1.12), encoded by WP_014230460.1 or WP_020333829.1.
- D-Ribulose 5-phosphate <-> D-Arabinose 5-phosphate in the cytosol. Arabinose-5-phosphate isomerase (EC 5.3.1.13), encoded by WP_014233075.1.
- 1,4-alpha-D-glucan -> Maltohexaose in the cytosol. Alpha-amylase, no gene assigned.
- Maltose + Maltohexaose -> D-Glucose + Maltoheptaose in the cytosol. Amylomaltase (maltohexaose) (EC 2.4.1.25), encoded by WP_020333474.1.
- H2O + Maltoheptaose -> D-Glucose + Maltohexaose in the cytosol. Maltodextrin glucosidase (maltoheptaose) (EC 3.2.1.20), encoded by WP_020335659.1.
- H2O + Maltohexaose -> D-Glucose + Maltopentaose in the cytosol. Maltodextrin glucosidase (maltohexaose) (EC 3.2.1.20), encoded by WP_020335659.1.
- Maltose + Maltopentaose -> D-Glucose + Maltohexaose in the cytosol. Amylomaltase (maltopentaose) (EC 2.4.1.25), encoded by WP_020333474.1.
- Maltohexaose + Phosphate <-> D-Glucose 1-phosphate + Maltopentaose in the cytosol. Maltodextrin phosphorylase (maltohexaose) (EC 2.4.1.1), encoded by WP_020333475.1.
- Maltopentaose + Phosphate <-> D-Glucose 1-phosphate + Maltotetraose in the cytosol. Maltodextrin phosphorylase (maltopentaose) (EC 2.4.1.1), encoded by WP_020333475.1.
- Maltoheptaose + Phosphate <-> D-Glucose 1-phosphate + Maltohexaose in the cytosol. Maltodextrin phosphorylase (maltoheptaose) (EC 2.4.1.1), encoded by WP_020333475.1.
- D-Glucose 1-phosphate <-> D-Glucose 6-phosphate in the cytosol. Phosphoglucomutase (EC 5.4.2.5), encoded by WP_020333923.1 or WP_020334023.1 or WP_020334174.1 or WP_020335201.1.
- Alpha-D-Galactose 1-phosphate + UDPglucose <-> D-Glucose 1-phosphate + UDPgalactose in the cytosol. UDPglucose--hexose-1-phosphate uridylyltransferase (EC 2.7.7.12), encoded by WP_020335215.1.
- UDPglucose <-> UDPgalactose in the cytosol. UDPglucose 4-epimerase (EC 5.1.3.2), encoded by WP_020334887.1 or WP_020335553.1 or WP_020335756.1 or WP_020335786.1 or WP_024372884.1.
- Maltose + Maltotetraose -> D-Glucose + Maltopentaose in the cytosol. Amylomaltase (maltotetraose) (EC 2.4.1.25), encoded by WP_020333474.1.
- H2O + Maltopentaose -> D-Glucose + Maltotetraose in the cytosol. Maltodextrin glucosidase (maltopentaose) (EC 3.2.1.74), encoded by WP_020335659.1.
- H2O + Maltotetraose -> D-Glucose + Maltotriose in the cytosol. Maltodextrin glucosidase (maltotetraose), encoded by WP_020335659.1.
- Maltose + Maltotriose -> D-Glucose + Maltotetraose in the cytosol. Amylomaltase (maltotriose) (EC 2.4.1.25), encoded by WP_020333474.1.
- H2O + Maltotriose -> D-Glucose + Maltose in the cytosol. Maltodextrin glucosidase (maltotriose) (EC 3.2.1.20), encoded by WP_020335659.1.
- Trehalose <-> Maltose in the cytosol. Maltose trehalose isomerase (EC 5.4.99.16), no gene assigned.
- 1,4-alpha-D-glucan -> Maltohexaose in the periplasm. Alpha-amylase (periplasm), encoded by WP_020333581.1.
- Arbutin 6-phosphate + H2O -> D-Glucose 6-phosphate + Hydroquinone in the cytosol. Arbutin 6-phosphate glucohydrolase (EC 3.2.1.86), encoded by WP_020334099.1 or WP_020334101.1.
- N-acetylmuramate 6-phosphate + H2O -> N-Acetyl-D-glucosamine 6-phosphate + D-Lactate in the cytosol. N-acetylmuramate 6-phosphate hydrolase (EC 4.2.1.126), encoded by WP_020335933.1.
- N-Acetyl-D-glucosamine 6-phosphate + H2O -> Acetate + D-Glucosamine 6-phosphate in the cytosol. N-acetylglucosamine-6-phosphate deacetylase (EC 3.5.1.25), encoded by WP_014231134.1.
- D-Glucosamine 6-phosphate + H2O -> D-Fructose 6-phosphate + Ammonium in the cytosol. Glucosamine-6-phosphate deaminase (EC 3.5.99.6), encoded by WP_014233442.1.
- D-Fructose 6-phosphate + H2O -> D-Fructose + Phosphate in the cytosol. D-fructose 6-phosphate phosphatase, encoded by WP_020335081.1.
- ATP + D-Fructose -> ADP + D-Fructose 6-phosphate + H+ in the cytosol. Hexokinase (D-fructose:ATP) (EC 2.7.1.4), encoded by WP_020333035.1.
- D-Mannitol 1-phosphate + NAD+ <-> D-Fructose 6-phosphate + H+ + NADH in the cytosol. Mannitol-1-phosphate 5-dehydrogenase (EC 1.1.1.17), encoded by WP_014230741.1.
- NAD+ + D-Sorbitol 6-phosphate <-> D-Fructose 6-phosphate + H+ + NADH in the cytosol. Sorbitol-6-phosphate dehydrogenase (EC 1.1.1.140), no gene assigned.
- N-Acetyl-D-mannosamine 6-phosphate <-> N-Acetyl-D-glucosamine 6-phosphate in the cytosol. N-acetylmannosamine 6-phosphate epimerase (EC 5.1.3.9), no gene assigned.
- D-Glyceraldehyde + H+ + NADH <-> Glycerol + NAD+ in the cytosol. Alcohol dehydrogenase (glycerol) (EC 1.1.1.72), encoded by WP_020335086.1 or WP_020335343.1 or WP_020336027.1 or WP_020336063.1.
- ATP + Glycerol -> ADP + Glycerol 3-phosphate + H+ in the cytosol. Glycerol kinase (EC 2.7.1.30), encoded by WP_014232826.1.
- Glycerol 3-phosphate + NADP+ <-> Dihydroxyacetone phosphate + H+ + NADPH in the cytosol. Glycerol-3-phosphate dehydrogenase (NADP) (EC 1.1.1.94), encoded by WP_020336194.1.
- Dihydroxyacetone phosphate + H2O -> Dihydroxyacetone + Phosphate in the cytosol. Alkaline phosphatase (EC 3.1.3.2), encoded by WP_020334555.1.
- Dihydroxyacetone + Phosphoenolpyruvate -> Dihydroxyacetone phosphate + Pyruvate in the cytosol. Dihydroxyacetone phosphotransferase (EC 2.7.1.121), encoded by WP_005382043.1 and WP_020333346.1.
- L-Fuculose 1-phosphate <-> Dihydroxyacetone phosphate + L-Lactaldehyde in the cytosol. L-fuculose 1-phosphate aldolase (EC 4.1.2.17), encoded by WP_014233919.1 or WP_020335087.1 or WP_020336028.1.
- L-Rhamnulose 1-phosphate <-> Dihydroxyacetone phosphate + L-Lactaldehyde in the cytosol. Rhamnulose-1-phosphate aldolase (EC 4.1.2.19), encoded by WP_020333668.1.
- D-Tagatose 1,6-biphosphate <-> Dihydroxyacetone phosphate + Glyceraldehyde 3-phosphate in the cytosol. Tagatose-bisphosphate aldolase (EC 4.1.2.40), no gene assigned.
- H2O + L-Lactaldehyde + NAD+ -> 2 H+ + L-Lactate + NADH in the cytosol. Lactaldehyde dehydrogenase (EC 1.2.1.22), encoded by WP_014231945.1 or WP_014232554.1 or WP_020335441.1 or WP_020336063.1 or WP_020336397.1.
- Glycerol 3-phosphate + H2O -> Glycerol + Phosphate in the cytosol. Glycerol-3-phosphatase (EC 3.1.3.21), encoded by WP_020335081.1.
- NAD+ + Butanol <-> Butanal + H+ + NADH in the cytosol. Alcohol dehydrogenase (butanol) (EC 1.1.1, 1.1.1.-), encoded by WP_020336027.1.
- Butanal + H2O + NAD+ -> Butyrate (n-C4:0) + 2 H+ + NADH in the cytosol. Aldehyde dehydrogenase (butanal, NAD), encoded by WP_020335441.1.
- Acetyl-CoA + Butyrate (n-C4:0) -> Acetate + Butanoyl-CoA in the cytosol. Acetyl-CoA:butyrate-CoA transferase (EC 2.8.3.8), encoded by WP_020334788.1.
- Butanoyl-CoA + FAD + H2O + NAD+ -> Acetoacetyl-CoA + FADH2 + H+ + NADH in the cytosol. Fatty acid oxidation (Butanoyl-CoA ), encoded by WP_014230439.1 and WP_020335125.1.
- H2O + NADP+ + Propanal -> 2 H+ + NADPH + Propionate (n-C3:0) in the cytosol. Aldehyde dehydrogenase (propanal, NADP), encoded by WP_014231945.1.
- ATP + CoA + Propionate (n-C3:0) -> ADP + Phosphate + Propanoyl-CoA in the cytosol. Acetate-CoA ligase (ADP-forming) (EC 6.2.1.13), encoded by WP_020336224.1.
- H2O + Oxaloacetate + Propanoyl-CoA -> 2-Methylcitrate + CoA + H+ in the cytosol. 2-methylcitrate synthase (EC 2.3.3.5), encoded by WP_020336340.1.
- 2-Methylcitrate -> Cis-2-Methylaconitate + H2O in the cytosol. 2-methylcitrate dehydratase (EC 4.2.1.79), no gene assigned.
- Cis-2-Methylaconitate + H2O <-> Methylisocitrate in the cytosol. 2-methylisocitrate dehydratase (EC 4.2.1.99), encoded by WP_020333930.1 or WP_020336339.1.
- Phosphate + Propanoyl-CoA -> CoA + Propanoyl phosphate in the cytosol. Phosphate acetyltransferase (EC 2.3.1.8), encoded by WP_014232520.1 or WP_020335188.1.
- ADP + Propanoyl phosphate <-> ATP + Propionate (n-C3:0) in the cytosol. Propionate kinase (EC 2.7.2.15), encoded by WP_020336024.1.
- Allantoate + 2 H+ + 2 H2O -> CO2 + 2 Ammonium + (-)-Ureidoglycolate in the cytosol. Allantoate amidohydrolase (EC 3.5.3.9), encoded by WP_020333208.1.
- D Arabinose <-> D-Ribulose in the cytosol. L-fucose isomerase (EC 5.3.1.3), encoded by WP_014232976.1 or WP_020336030.1.
- L-Arabinose <-> L-Ribulose in the cytosol. L-arabinose isomerase (EC 5.3.1.4), encoded by WP_020335001.1.
- ATP + L-Ribulose -> ADP + H+ + L-Ribulose 5-phosphate in the cytosol. L-ribulokinase (L-ribulose) (EC 2.7.1.16), encoded by WP_020334999.1.
- L-Ribulose 5-phosphate <-> D-Xylulose 5-phosphate in the cytosol. L-ribulose-phosphate 4-epimerase (EC 5.1.3.4), encoded by WP_020335087.1 or WP_167351929.1.
- L-Arginine + H2O -> L-Citrulline + Ammonium in the cytosol. Arginine deiminase (EC 3.5.3.6), encoded by WP_020334482.1.
- L-ascorbate-6-phosphate + H2O -> 3-keto-L-gulonate-6-phosphate + H+ in the cytosol. L-ascorbate 6-phosphate lactonase (EC 3.1.1.-), encoded by WP_020335260.1.
- 3-keto-L-gulonate-6-phosphate + H+ -> CO2 + L-Xylulose 5-phosphate in the cytosol. 3-keto-L-gulonate 6-phosphate decarboxylase (EC 4.1.1.85), no gene assigned.
- L-Xylulose 5-phosphate -> L-Ribulose 5-phosphate in the cytosol. L-xylulose 5-phosphate 3-epimerase (EC 5.1.3.22), encoded by WP_167351929.1.
- H2O + 6pgg c -> D-Glucose 6-phosphate + D-Glucose in the cytosol. 6-phospho-beta-glucosidase, encoded by WP_020334101.1.
- H2O + Cyclic diguanosine monophosphate -> H+ + 5-Phosphoguanylyl(3->5)guanosine in the cytosol. 3,5-cyclic-nucleotide phosphodiesterase, encoded by WP_014232670.1 or WP_020332953.1 or WP_020333442.1 or WP_020333757.1 or WP_020334471.1 or WP_020335031.1 or WP_020335418.1 or WP_020335858.1 or WP_020336274.1.
- Diacetylchitobiose-6-phosphate + H2O -> N-Acetyl-D-glucosamine + N-Acetyl-D-glucosamine 6-phosphate in the cytosol. Diacetylchitobiose-6-phosphate hydrolase, no gene assigned.
- 2-Dehydro-3-deoxy-D-gluconate + ATP -> 2-Dehydro-3-deoxy-D-gluconate 6-phosphate + ADP + H+ in the cytosol. 2-dehydro-3-deoxygluconokinase (EC 2.7.1.45), encoded by WP_020335091.1.
- D-tartrate -> H2O + Oxaloacetate in the cytosol. D(-)-tartrate dehydratase (EC 4.2.1.81), encoded by WP_014232353.1.
- L-Fucose <-> L-fuculose in the cytosol. L-fucose isomerase (EC 5.3.1.3), encoded by WP_020336030.1.
- ATP + L-fuculose -> ADP + L-Fuculose 1-phosphate + H+ in the cytosol. L-fuculokinase (EC 2.7.1.51), encoded by WP_020336029.1.
- H2O + Sucrose 6-phosphate -> D-Fructose + D-Glucose 6-phosphate in the cytosol. Beta-fructofuranosidase (EC 3.2.1.26), encoded by WP_020333034.1.
- ATP + D-Fructose 1-phosphate -> ADP + D-Fructose 1,6-bisphosphate + H+ in the cytosol. Fructose-1-phosphate kinase (EC 2.7.1.56), encoded by WP_014234294.1.
- Glycerol 2-phosphate + H2O -> Glycerol + Phosphate in the cytosol. Glycerol-2-phosphate phosphatase (EC 3.1.3.19), encoded by WP_014230926.1.
- Beta D-Galactose -> D-Galactose in the periplasm. Aldose-1-epimerase (EC 5.1.3.3), encoded by WP_020335003.1 or WP_024373004.1.
- H2O + Melibiose -> D-Galactose + D-Glucose in the cytosol. A-galactosidase (melibiose) (EC 3.2.1.22), encoded by WP_020332962.1 or WP_020335659.1 or WP_020335963.1.
- ATP + D-Galactose <-> ADP + Alpha-D-Galactose 1-phosphate + H+ in the cytosol. Galactokinase (EC 2.7.1.6), encoded by WP_020335214.1.
- Galactitol 1-phosphate + NAD+ <-> H+ + NADH + D-Tagatose 6-phosphate in the cytosol. Galactitol-1-phosphate dehydrogenase (EC 1.1.1.251, 1.1.1.), no gene assigned.
- ATP + D-Tagatose 6-phosphate -> ADP + H+ + D-Tagatose 1,6-biphosphate in the cytosol. Phosphofructokinase (EC 2.7.1.56), encoded by WP_014233238.1 or WP_014234294.1.
- Hydroxypyruvate <-> 2-Hydroxy-3-oxopropanoate in the cytosol. Hydroxypyruvate isomerase (EC 5.3.1.22), encoded by WP_020333746.1.
- 2-Hydroxy-3-oxopropanoate + H+ + NADH <-> (R)-Glycerate + NAD+ in the cytosol. Tartronate semialdehyde reductase (EC 1.1.1.60), encoded by WP_014233917.1.
- H+ + Hydroxypyruvate + NADH -> (R)-Glycerate + NAD+ in the cytosol. Hydroxypyruvate reductase (NADH) (EC 1.1.1.81), encoded by WP_020334492.1 or WP_020334702.1.
- H+ + Hydroxypyruvate + NADPH -> (R)-Glycerate + NADP+ in the cytosol. Hydroxypyruvate reductase (NADPH) (EC 1.1.1.81), encoded by WP_020334702.1.
- Myo-Inositol + NADP+ <-> H+ + NADPH + 2-Inosose in the cytosol. Ketoinositol reductase, encoded by WP_020334126.1.
- H2O + Lactose -> D-Galactose + D-Glucose in the cytosol. B-galactosidase (EC 3.2.1.23), encoded by WP_024372634.1.
- L-Lyxose -> L-Xylulose in the cytosol. Lyxose isomerase (EC 5.3.1.-), encoded by WP_020333670.1.
- ATP + L-Xylulose -> ADP + H+ + L-Xylulose 5-phosphate in the cytosol. L-xylulokinase (EC 2.7.1.53), encoded by WP_020334999.1.
- H2O + 2(alpha-D-Mannosyl-6-phosphate)-D-glycerate -> (R)-Glycerate + D-Mannose 6-phosphate in the cytosol. 2-O-alpha-mannosyl-6-phosphate-D-glycerate hydrolase (EC 3.2.1.170), no gene assigned.
- H2O + D-Mannose 6-phosphate -> D-Mannose + Phosphate in the cytosol. Mannose 6-phosphate phosphatase, encoded by WP_020335081.1.
- D-Mannose 1-phosphate <-> D-Mannose 6-phosphate in the cytosol. Phosphomannomutase (EC 5.4.2.8), encoded by WP_020333923.1 or WP_020335303.1.
- 2-Oxobutanoate + CoA -> Formate + Propanoyl-CoA in the cytosol. 2-Oxobutanoate formate lyase (EC 2.3.1.54), encoded by WP_014230835.1 or WP_014231297.1 or WP_020332855.1 or (WP_014230835.1 and WP_014231297.1) or (WP_014231297.1 and WP_020332855.1) or (WP_014230835.1 and WP_014231297.1 and WP_020332855.1).
- ATP + CoA + Phenylacetic acid -> AMP + Phenylacetyl-CoA + Diphosphate in the cytosol. Phenylacetate-CoA ligase (EC 6.2.1.30), encoded by WP_020333764.1 or WP_020334282.1.
- H+ + NADPH + O2 + Phenylacetyl-CoA -> H2O + NADP+ + Ring 1,2-epoxyphenylacetyl-CoA in the cytosol. Ring 1,2-phenylacetyl-CoA epoxidase (NADPH), encoded by (WP_020334268.1 and WP_020334269.1 and WP_020334270.1 and WP_020334272.1) or (WP_020334267.1 and WP_020334268.1 and WP_020334269.1 and WP_020334270.1 and WP_020334272.1).
- Ring 1,2-epoxyphenylacetyl-CoA <-> 2-oxepin-2(3H)-ylideneacetyl-CoA in the cytosol. Ring 1,2-epoxyphenylacetyl-CoA isomerase (oxepin-CoA forming), encoded by WP_020334275.1.
- 2-oxepin-2(3H)-ylideneacetyl-CoA + 2 H2O + NADP+ -> 3-oxo-5,6-dehydrosuberyl-CoA + 2 H+ + NADPH in the cytosol. Oxepin-CoA hydrolase/ 3-oxo-5,6-dehydrosuberyl-CoA semialdehyde dehydrogenase (NADP+), encoded by WP_020334266.1.
- 3-oxo-5,6-dehydrosuberyl-CoA + CoA -> 2,3-dehydroadipyl-CoA + Acetyl-CoA in the cytosol. 3-oxo-5,6-dehydrosuberyl-CoA thiolase (EC 2.3.1.223), encoded by WP_020334275.1 and WP_061778630.1.
- 2,3-dehydroadipyl-CoA + H2O <-> (3S)-3-Hydroxyadipyl-CoA in the cytosol. 2,3-dehydroadipyl-CoA hydratase (EC 4.2.1.17), encoded by WP_014230439.1 or WP_020334274.1 or WP_020334579.1.
- (3S)-3-Hydroxyadipyl-CoA + NAD+ <-> H+ + NADH + 3-Oxoadipyl-CoA in the cytosol. 3-hydroxyadipyl-CoA dehydrogenase (NAD+) (EC 1.1.1.35), encoded by WP_020334276.1.
- Acetoacetate + Acetyl-CoA -> Acetoacetyl-CoA + Acetate in the cytosol. Acetyl-CoA:acetoacetyl-CoA transferase (EC 2.8.3.8), encoded by WP_020334788.1.
- Acetyl-CoA + Hexanoate (n-C6:0) -> Acetate + Hexanoyl-CoA (n-C6:0CoA) in the cytosol. Acetyl-CoA:hexanoate-CoA transferase (EC 2.8.3.8), encoded by WP_020334788.1.
- 2-Phosphoglycolate + H2O -> Glycolate + Phosphate in the cytosol. Phosphoglycolate phosphatase (EC 3.1.3.18), encoded by WP_020335201.1 or WP_020336179.1 or WP_020336242.1.
- Glycolate + Menaquinone 8 -> Glyoxylate + Menaquinol 8 in the cytosol. Glycolate oxidase, encoded by WP_020333024.1.
- Alpha-D-Ribose 1-phosphate <-> Alpha-D-Ribose 5-phosphate in the cytosol. Phosphopentomutase (EC 5.4.2, 5.4.2.2, 5.4.2.7), encoded by WP_020333923.1 or WP_020334468.1 or WP_020335303.1.
- H2O + Alpha-D-Ribose 5-phosphate -> Phosphate + D-Ribose in the cytosol. Ribose 5-phosphate phosphatase, encoded by WP_020335081.1.
- ATP + D-Ribose -> ADP + H+ + Alpha-D-Ribose 5-phosphate in the cytosol. Ribokinase (EC 2.7.1.15), encoded by WP_020334736.1.
- 2-Deoxy-D-ribose 1-phosphate <-> 2-Deoxy-D-ribose 5-phosphate in the cytosol. Phosphopentomutase 2 (deoxyribose) (EC 5.4.2.7), encoded by WP_020334468.1.
- 2-Deoxy-D-ribose 5-phosphate -> Acetaldehyde + Glyceraldehyde 3-phosphate in the cytosol. Deoxyribose-phosphate aldolase (EC 4.1.2.4), encoded by WP_014232867.1.
- H+ + NADH + O2 + Phenylpropanoate -> Cis-3-(3-carboxyethyl)-3,5-cyclohexadiene-1,2-diol + NAD+ in the cytosol. Phenylpropanoate Dioxygenase (EC 1.14.12.19), encoded by (WP_020333180.1 and WP_020333182.1 and WP_020333183.1) or (WP_020333180.1 and WP_020333182.1 and WP_020333184.1) or (WP_020333180.1 and WP_020333182.1 and WP_020333183.1 and WP_020333184.1).
- Cis-3-(3-carboxyethyl)-3,5-cyclohexadiene-1,2-diol + NAD+ -> 3-(2,3-Dihydroxyphenyl)propanoate + H+ + NADH in the cytosol. 2,3-dihydroxyphenylpropionate dehydrogenase (EC 1.3.1.87), encoded by WP_020333181.1.
- L-Rhamnose <-> L-Rhamnulose in the cytosol. L-rhamnose isomerase (EC 5.3.1.14), encoded by WP_020333670.1.
- ATP + L-Rhamnulose -> ADP + H+ + L-Rhamnulose 1-phosphate in the cytosol. Rhamnulokinase (EC 2.7.1.5), encoded by WP_020333671.1.
- H2O + Sucrose -> D-Fructose + D-Glucose in the cytosol. Sucrose hydrolyzing enzyme (EC 3.2.1.48), encoded by WP_020333034.1.
- H2O + Alpha,alpha'-Trehalose 6-phosphate -> D-Glucose 6-phosphate + D-Glucose in the cytosol. Trehalose-6-phosphate hydrolase (EC 3.2.1.93), encoded by WP_020333716.1.
- H2O + UDP-N-acetyl-D-galactosamine -> N-Acetyl-D-galactosamine 1-phosphate + 2 H+ + UMP in the periplasm. UDP-N-acetyl-D-galactosamine pyrophosphohydrolase (periplasm) (EC 3.6.1.45), encoded by WP_168165656.1.
- H2O + UDP-N-acetyl-D-glucosamine -> N-Acetyl-D-glucosamine 1-phosphate + 2 H+ + UMP in the periplasm. UDP-N-acetyl-D-glucosamine pyrophosphohydrolase (periplasm) (EC 3.6.1.45), encoded by WP_168165656.1.
- H2O + UDPgalactose -> Alpha-D-Galactose 1-phosphate + 2 H+ + UMP in the periplasm. UDPgalactose pyrophosphohydrolase (EC 3.6.1.45), encoded by WP_168165656.1.
- H2O + UDPglucose -> D-Glucose 1-phosphate + 2 H+ + UMP in the periplasm. UDPglucose pyrophosphohydrolase (EC 3.6.1.9), encoded by WP_168165656.1.
- H2O + UDP-D-glucuronate -> D-Glucuronate 1-phosphate + 2 H+ + UMP in the periplasm. UDP-D-glucuronate pyrophosphohydrolase (periplasm), encoded by WP_168165656.1.
- D-Xylose <-> D-Xylulose in the cytosol. Xylose isomerase (EC 5.3.1.5), no gene assigned.
- ATP + D-Xylulose -> ADP + H+ + D-Xylulose 5-phosphate in the cytosol. Xylulokinase (EC 2.7.1.17), encoded by WP_020334999.1 or WP_020335203.1.
- Gamma-glutamyl-gamma-butyraldehyde + H2O + NADP+ <-> Gamma-glutamyl-gamma aminobutyric acid + 2 H+ + NADPH in the cytosol. Gamma-glutamyl-gamma aminobutyric acid dehydrogenase (EC 1.2.1.-), encoded by WP_020336397.1.
- Gamma-glutamyl-gamma aminobutyric acid + H2O -> 4-Aminobutanoate + L-Glutamate in the cytosol. Gamma-glutamyl-gamma-aminobutyric acid hydrolase (EC 3.5.1.94), encoded by WP_014232025.1.
- ATP + L-Glutamate + Putrescine -> ADP + Gamma-glutamyl-putrescine + H+ + Phosphate in the cytosol. Gamma glutamyl putrescine synthase (EC 6.3.1.11), encoded by WP_020336398.1.
- Gamma-glutamyl-putrescine + H2O + O2 -> Gamma-glutamyl-gamma-butyraldehyde + Hydrogen peroxide + Ammonium in the cytosol. Gamma glutamyl putrescine oxidase, encoded by WP_020336396.1.

Genes: WP_020334318.1, WP_020333211.1, WP_020334472.1, WP_014233075.1, WP_020333581.1, WP_020334099.1, WP_020334101.1, WP_020334788.1, WP_020336224.1, WP_020335933.1, WP_014231134.1, WP_020335086.1, WP_020335343.1, WP_020336027.1, WP_020336063.1, WP_014231945.1, WP_020333868.1, WP_020333882.1, WP_020335441.1, WP_020336003.1, WP_020336397.1, WP_020334555.1, WP_020333208.1, WP_020333474.1, WP_014232976.1, WP_020336030.1, WP_020335001.1, WP_020334482.1, WP_020335260.1, WP_014232670.1, WP_020332953.1, WP_020333442.1, WP_020333757.1, WP_020334471.1, WP_020335031.1, WP_020335418.1, WP_020335858.1, WP_020336274.1, WP_020335091.1, WP_014230439.1, WP_020334274.1, WP_020334579.1, WP_005382043.1, WP_020333346.1, WP_020333212.1, WP_020335782.1, WP_020333181.1, WP_014232867.1, WP_014232353.1, WP_020335081.1, WP_020335125.1, WP_020336029.1, WP_014233919.1, WP_020335087.1, WP_020336028.1, WP_020333034.1, WP_014234294.1, WP_014230926.1, WP_020336194.1, WP_014233442.1, WP_020335214.1, WP_020335003.1, WP_024373004.1, WP_020332962.1, WP_020335659.1, WP_020335963.1, WP_014232025.1, WP_020336396.1, WP_020336398.1, WP_020333024.1, WP_014232826.1, WP_014230460.1, WP_020333829.1, WP_020334276.1, WP_020333035.1, WP_020333213.1, WP_020333217.1, WP_020333746.1, WP_020334492.1, WP_020334702.1, WP_020334126.1, WP_024372634.1, WP_014232554.1, WP_014232080.1, WP_020335258.1, WP_020333670.1, WP_014230741.1, WP_014231937.1, WP_020336340.1, WP_020333930.1, WP_020336339.1, WP_020333475.1, WP_014230835.1, WP_014231297.1, WP_020332855.1, WP_014231727.1, WP_020334266.1, WP_020334275.1, WP_061778630.1, WP_020334268.1, WP_020334269.1, WP_020334270.1, WP_020334272.1, WP_020334267.1, WP_020333764.1, WP_020334282.1, WP_014233238.1, WP_020335201.1, WP_020336179.1, WP_020336242.1, WP_020333923.1, WP_020334023.1, WP_020334174.1, WP_020335303.1, WP_020336024.1, WP_020334468.1, WP_020333180.1, WP_020333182.1, WP_020333183.1, WP_020333184.1, WP_014232520.1, WP_020335188.1, WP_020334736.1, WP_020334999.1, WP_167351929.1, WP_020333671.1, WP_020333668.1, WP_020333716.1, WP_014233917.1, WP_168165656.1, WP_020334887.1, WP_020335553.1, WP_020335756.1, WP_020335786.1, WP_024372884.1, WP_020335215.1, WP_020335203.1